# Vesicle trafficking > post-Golgi trafficking > vesicle tethering > TRAPP-III-complex-specific components > component TRAPPC11

Organism: Triticum aestivum
Source: MapMan bin assignment (PLAZA 5.0)

Genes assigned to this bin (3):
- LOC123137997 (trafficking protein particle complex subunit 11)
- LOC123145280 (trafficking protein particle complex subunit 11-like)
- LOC123128180 (trafficking protein particle complex subunit 11)

Identifier: 22.3.4.7.2
Parent bin: Vesicle trafficking > post-Golgi trafficking > vesicle tethering > TRAPP-III-complex-specific components
